One subsystem of EMBL GEMs Clostridium tepidum IEH 97212, a genome-scale metabolic model of Clostridium tepidum IEH 97212: 87 reactions and 63 genes.
The model file names no subsystems; reactions are grouped by the subsystem or pathway that their identifiers have in BiGG, VMH, KEGG or MetaCyc, so a group may be only a fragment of its pathway.

1. 4-aminobenzoate synthase, EC 4.1.3.38
   4-amino-4-deoxychorismate => 4-Aminobenzoate + H+ + Pyruvate  (cytosol)
   Genes: WP_078022493.1

2. 1-deoxy-D-xylulose 5-phosphate synthase, EC 2.2.1.7
   Glyceraldehyde 3-phosphate + H+ + Pyruvate => CO2 + 1-deoxy-D-xylulose 5-phosphate  (cytosol)
   Genes: WP_078022804.1

3. 1-deoxy-D-xylulose reductoisomerase, EC 1.1.1.267
   1-deoxy-D-xylulose 5-phosphate + H+ + NADPH => 2-C-methyl-D-erythritol 4-phosphate + NADP+  (cytosol)
   Genes: WP_078023120.1

4. 2-C-methyl-D-erythritol 4-phosphate cytidylyltransferase, EC 2.7.7.60
   2-C-methyl-D-erythritol 4-phosphate + CTP + H+ => 4-(cytidine 5'-diphospho)-2-C-methyl-D-erythritol + Diphosphate  (cytosol)
   Genes: WP_078025202.1

5. 4-(cytidine 5'-diphospho)-2-C-methyl-D-erythritol kinase, EC 2.7.1.148
   4-(cytidine 5'-diphospho)-2-C-methyl-D-erythritol + ATP => 2-phospho-4-(cytidine 5'-diphospho)-2-C-methyl-D-erythritol + ADP + H+  (cytosol)
   Genes: WP_078023323.1

6. 2-C-methyl-D-erythritol 2,4-cyclodiphosphate synthase, EC 4.6.1.12
   2-phospho-4-(cytidine 5'-diphospho)-2-C-methyl-D-erythritol => 2-C-methyl-D-erythritol 2,4-cyclodiphosphate + CMP  (cytosol)
   Genes: WP_078023244.1

7. 2C-methyl-D-erythritol 2,4 cyclodiphosphate dehydratase
   2-C-methyl-D-erythritol 2,4-cyclodiphosphate + NADH => 1-hydroxy-2-methyl-2-(E)-butenyl 4-diphosphate + H2O + NAD+  (cytosol)
   Genes: WP_078023118.1 or WP_078054468.1

8. 1-hydroxy-2-methyl-2-(E)-butenyl 4-diphosphate reductase (dmpp), EC 1.17.1.2
   H+ + 1-hydroxy-2-methyl-2-(E)-butenyl 4-diphosphate + NADH => Dimethylallyl diphosphate + H2O + NAD+  (cytosol)
   Genes: WP_078023857.1

9. Dimethylallyltranstransferase, EC 2.5.1.1
   Dimethylallyl diphosphate + Isopentenyl diphosphate => Geranyl diphosphate + Diphosphate  (cytosol)
   Genes: WP_078054759.1

10. Geranyltranstransferase, EC 2.5.1.10
   Geranyl diphosphate + Isopentenyl diphosphate => Farnesyl diphosphate + Diphosphate  (cytosol)
   Genes: WP_078054759.1

11. Octaprenyl pyrophosphate synthase, EC 2.5.1.90
   Farnesyl diphosphate + 5 Isopentenyl diphosphate => All-trans-Octaprenyl diphosphate + 5 Diphosphate  (cytosol)

12. 1,4-dihydroxy-2-naphthoate octaprenyltransferase
   1,4-Dihydroxy-2-naphthoate + All-trans-Octaprenyl diphosphate => 2-Demethylmenaquinone 8 + CO2 + H+ + Diphosphate  (cytosol)

13. S-adenosylmethione:2-demethylmenaquinone methyltransferase
   2-Demethylmenaquinone 8 + S-Adenosyl-L-methionine => S-Adenosyl-L-homocysteine + H+ + Menaquinone 8  (cytosol)
   Genes: WP_078023903.1

14. Undecaprenyl diphosphate synthase, EC 2.5.1, 2.5.1.31, 2.5.1.
   Farnesyl diphosphate + 8 Isopentenyl diphosphate => 8 Diphosphate + Undecaprenyl diphosphate  (cytosol)
   Genes: WP_078023125.1 or WP_078023662.1

15. 1-hydroxy-2-methyl-2-(E)-butenyl 4-diphosphate reductase (ipdp), EC 1.17.1.2
   H+ + 1-hydroxy-2-methyl-2-(E)-butenyl 4-diphosphate + NADH => H2O + Isopentenyl diphosphate + NAD+  (cytosol)
   Genes: WP_078023857.1

16. Thiazole phosphate synthesis
   ATP + L-Cysteine + 1-deoxy-D-xylulose 5-phosphate + L-Tyrosine => 4-Methyl-5-(2-phosphoethyl)-thiazole + L-Alanine + AMP + CO2 + H+ + H2O + Diphosphate + 4-Hydroxy-benzyl alcohol  (cytosol)
   Genes: WP_078024640.1 or (WP_078024860.1 and WP_078025190.1)

17. Thiamine-phosphate diphosphorylase, EC 2.5.1.3
   2-Methyl-4-amino-5-hydroxymethylpyrimidine diphosphate + 4-Methyl-5-(2-phosphoethyl)-thiazole + H+ => Diphosphate + Thiamin monophosphate  (cytosol)
   Genes: WP_078023904.1

18. Thiamine-phosphate kinase, EC 2.7.4.16
   ATP + Thiamin monophosphate => ADP + Thiamine diphosphate  (cytosol)

19. Acidphosphatase, EC 3.1.3.2
   2 H2O + Thiamine diphosphate => H+ + 2 Phosphate + Thiamin  (cytosol)

20. Thiamine kinase, EC 2.7.1.89
   ATP + Thiamin => ADP + H+ + Thiamin monophosphate  (cytosol)
   Genes: WP_078023229.1

21. 4-amino-2-methyl-5-phosphomethylpyrimidine synthetase
   5-amino-1-(5-phospho-D-ribosyl)imidazole + H2O + NAD+ => 4-Amino-2-methyl-5-phosphomethylpyrimidine + 2 Formate + 3 H+ + NADH  (cytosol)
   Genes: WP_078054627.1

22. Phosphomethylpyrimidine kinase, EC 2.7.4.7
   4-Amino-2-methyl-5-phosphomethylpyrimidine + ATP => 2-Methyl-4-amino-5-hydroxymethylpyrimidine diphosphate + ADP  (cytosol)
   Genes: WP_078054652.1

23. Aspartate 1-decarboxylase, EC 4.1.1.15
   L-Aspartate + H+ => Beta-Alanine + CO2  (cytosol)
   Genes: WP_078023884.1

24. Pantothenate synthase, EC 6.3.2.1
   Beta-Alanine + ATP + (R)-Pantoate => AMP + H+ + (R)-Pantothenate + Diphosphate  (cytosol)
   Genes: WP_078054650.1

25. Pantothenate kinase, EC 2.7.1.33
   ATP + (R)-Pantothenate => D-4'-Phosphopantothenate + ADP + H+  (cytosol)
   Genes: WP_078024719.1

26. Phosphopantothenate-cysteine ligase, EC 6.3.2.5
   D-4'-Phosphopantothenate + CTP + L-Cysteine => N-((R)-4-Phosphopantothenoyl)-L-cysteine + CMP + H+ + Diphosphate  (cytosol)
   Genes: WP_078022460.1

27. Phosphopantothenoylcysteine decarboxylase, EC 4.1.1.36
   N-((R)-4-Phosphopantothenoyl)-L-cysteine + H+ => CO2 + Pantetheine 4'-phosphate  (cytosol)
   Genes: WP_078022460.1

28. Pantetheine-phosphate adenylyltransferase, EC 2.7.7.3
   ATP + H+ + Pantetheine 4'-phosphate => Dephospho-CoA + Diphosphate  (cytosol)
   Genes: WP_078022443.1

29. Dephospho-CoA kinase, EC 2.7.1.24
   ATP + Dephospho-CoA => ADP + CoA + H+  (cytosol)
   Genes: WP_078024500.1

30. L-aspartate oxidase, EC 1.4.3.16
   L-Aspartate + O2 => H+ + Hydrogen peroxide + Iminoaspartate  (cytosol)

31. Quinolinate synthase, EC 2.5.1.72
   Dihydroxyacetone phosphate + Iminoaspartate => 2 H2O + Phosphate + Quinolinate  (cytosol)
   Genes: WP_078023732.1

32. Nicotinate-nucleotide diphosphorylase (carboxylating), EC 2.4.2.19
   2 H+ + 5-Phospho-alpha-D-ribose 1-diphosphate + Quinolinate => CO2 + Nicotinate D-ribonucleotide + Diphosphate  (cytosol)
   Genes: WP_078023730.1

33. Biotin synthase, EC 2.8.1.6
   Dethiobiotin + 2 Sulfur <=> Biotin + Hydrogen sulfide  (cytosol)
   Genes: WP_078024646.1

34. 3,4-Dihydroxy-2-butanone-4-phosphate synthase, EC 4.1.99.12
   D-Ribulose 5-phosphate => 3,4-dihydroxy-2-butanone 4-phosphate + Formate + H+  (cytosol)
   Genes: WP_078022741.1

35. Riboflavin synthase, EC 2.5.1.78
   4-(1-D-Ribitylamino)-5-aminouracil + 3,4-dihydroxy-2-butanone 4-phosphate => 6,7-Dimethyl-8-(1-D-ribityl)lumazine + 2 H2O + Phosphate  (cytosol)
   Genes: WP_078022740.1

36. Riboflavin synthase, EC 2.5.1.9
   2 6,7-Dimethyl-8-(1-D-ribityl)lumazine => 4-(1-D-Ribitylamino)-5-aminouracil + Riboflavin  (cytosol)

37. Riboflavin kinase, EC 2.7.1.26
   ATP + Riboflavin => ADP + FMN + H+  (cytosol)
   Genes: WP_078023087.1

38. FMN adenylyltransferase, EC 2.7.7.2
   ATP + FMN + H+ => FAD + Diphosphate  (cytosol)
   Genes: WP_078023087.1

39. Dihydrofolate synthase, EC 6.3.2.17
   ATP + Dihydropteroate + L-Glutamate => ADP + 7,8-Dihydrofolate + H+ + Phosphate  (cytosol)
   Genes: WP_078024981.1

40. Dihydrofolate reductase, EC 1.5.1.3
   7,8-Dihydrofolate + H+ + NADPH <=> NADP+ + 5,6,7,8-Tetrahydrofolate  (cytosol)

41. Glutathione oxidoreductase, EC 1.8.1.7
   Oxidized glutathione + H+ + NADPH <=> 2 Reduced glutathione + NADP+  (cytosol)

42. GTP cyclohydrolase I, EC 3.5.4.16
   GTP + H2O => 2-Amino-4-hydroxy-6-(erythro-1,2,3-trihydroxypropyl)dihydropteridine triphosphate + Formate + H+  (cytosol)
   Genes: WP_078023800.1

43. Dihydroneopterin triphosphate pyrophosphatase, EC 3.6.1.67
   2-Amino-4-hydroxy-6-(erythro-1,2,3-trihydroxypropyl)dihydropteridine triphosphate + H2O => Dihydroneopterin monophosphate + H+ + Diphosphate  (cytosol)
   Genes: WP_078024354.1

44. Dihydroneopterin monophosphate dephosphorylase, EC 3.6.1.-
   Dihydroneopterin monophosphate + H2O => Dihydroneopterin + Phosphate  (cytosol)
   Genes: WP_078022726.1 or WP_078024354.1

45. GTP cyclohydrolase II (25drapp), EC 3.5.4.25
   GTP + 3 H2O => 2,5-Diamino-6-(ribosylamino)-4-(3H)-pyrimidinone 5'-phosphate + Formate + 2 H+ + Diphosphate  (cytosol)
   Genes: WP_078022741.1

46. Diaminohydroxyphosphoribosylaminopryrimidine deaminase (25drapp), EC 3.5.4.26
   2,5-Diamino-6-(ribosylamino)-4-(3H)-pyrimidinone 5'-phosphate + H+ + H2O => 5-Amino-6-(5'-phosphoribosylamino)uracil + Ammonium  (cytosol)

47. 5-amino-6-(5-phosphoribosylamino)uracil reductase, EC 1.1.1.193
   5-Amino-6-(5'-phosphoribosylamino)uracil + H+ + NADPH => 5-Amino-6-(5'-phosphoribitylamino)uracil + NADP+  (cytosol)
   Genes: WP_078022743.1

48. Pyrimidine phosphatase, EC 3.1.3.-
   5-Amino-6-(5'-phosphoribitylamino)uracil + H2O => 4-(1-D-Ribitylamino)-5-aminouracil + Phosphate  (cytosol)

49. GTP diphosphokinase, EC 2.7.6.5
   ATP + GTP => AMP + Guanosine 3'-diphosphate 5'-triphosphate + H+  (cytosol)
   Genes: WP_078023437.1 or WP_078024435.1

50. Guanosine 3'-diphosphate 5'-triphosphate 3'-diphosphatase, EC 3.1.7.2
   Guanosine 3'-diphosphate 5'-triphosphate + H2O => GTP + Diphosphate  (cytosol)

51. Hydroxyethylthiazole kinase, EC 2.7.1.50
   4-Methyl-5-(2-hydroxyethyl)-thiazole + ATP => 4-Methyl-5-(2-phosphoethyl)-thiazole + ADP + H+  (cytosol)
   Genes: WP_078023905.1 or WP_078024178.1

52. Hydroxymethylpyrimidine kinase (ATP), EC 2.7.1.49
   4-Amino-5-hydroxymethyl-2-methylpyrimidine + ATP => 4-Amino-2-methyl-5-phosphomethylpyrimidine + ADP + H+  (cytosol)
   Genes: WP_078023698.1 or WP_078054652.1

53. 3-methyl-2-oxobutanoate hydroxymethyltransferase, EC 2.1.2.11
   3-Methyl-2-oxobutanoate + H2O + 5,10-Methylenetetrahydrofolate => 2-Dehydropantoate + 5,6,7,8-Tetrahydrofolate  (cytosol)
   Genes: WP_078023886.1

54. 2-dehydropantoate 2-reductase, EC 1.1.1.169
   2-Dehydropantoate + H+ + NADPH => NADP+ + (R)-Pantoate  (cytosol)
   Genes: WP_078024772.1

55. NAD diphosphatase, EC 3.6.1.9
   H2O + NAD+ => AMP + 2 H+ + NMN  (cytosol)
   Genes: WP_078024068.1 or WP_078025187.1

56. NAD kinase, EC 2.7.1.23
   ATP + NAD+ => ADP + H+ + NADP+  (cytosol)
   Genes: WP_078054760.1

57. NAD synthase (nh3), EC 6.3.1.5
   ATP + Deamino-NAD+ + Ammonium => AMP + H+ + NAD+ + Diphosphate  (cytosol)
   Genes: WP_078023984.1 or WP_078024749.1

58. Nicotinamidase, EC 3.5.1.19
   H2O + Nicotinamide => Nicotinate + Ammonium  (cytosol)

59. Naphthoate synthase, EC 4.1.3.36
   O-Succinylbenzoyl-CoA => CoA + 1,4-Dihydroxy-2-naphthoate  (cytosol)

60. 4-Hydroxy-L-threonine kinase, EC 2.7.1
   4-Hydroxy-L-threonine + ATP => ADP + H+ + O-Phospho-4-hydroxy-L-threonine  (cytosol)

61. 4-Hydroxy-L-threonine synthase, EC 4.2.3.1
   H2O + O-Phospho-4-hydroxy-L-threonine => 4-Hydroxy-L-threonine + Phosphate  (cytosol)
   Genes: WP_078022941.1

62. 5'-deoxyadenosine nuclosidase
   5'-Deoxyadenosine + H2O => 5'-deoxyribose + Adenine  (cytosol)

63. Biotin synthase
   [2Fe-2S] iron-sulfur cluster + S-Adenosyl-L-methionine + Dethiobiotin => [2Fe-1S] desulfurated iron-sulfur cluster + Biotin + 5'-Deoxyadenosine + H+ + L-Methionine  (cytosol)

64. ISC [2Fe-2S] regeneration
   [2Fe-1S] desulfurated iron-sulfur cluster + IscS with bound sulfur + IscU scaffold protein => 4 H+ + IscS sulfur acceptor protein + IscU with bound [2Fe-2S] cluster  (cytosol)
   Genes: WP_078022502.1 and WP_078022503.1

65. ISC Cysteine desulfuration
   L-Cysteine + IscS sulfur acceptor protein => L-Alanine + IscS with bound sulfur  (cytosol)
   Genes: WP_078022503.1

66. ISC [2Fe-2S] Transfer
   4 H+ + IscU with bound [2Fe-2S] cluster => [2Fe-2S] iron-sulfur cluster + IscU scaffold protein  (cytosol)
   Genes: WP_078022502.1 and WP_078022503.1

67. Coproporphyrinogen oxidase (O2 required), EC 1.3.3.3
   Coproporphyrinogen III + 2 H+ + O2 => 2 CO2 + 2 H2O + Protoporphyrinogen IX  (cytosol)
   Genes: WP_078023182.1 or WP_078024438.1

68. Protoporphyrinogen oxidase (aerobic), EC 1.3.3.4
   1.5 O2 + Protoporphyrinogen IX => 3 H2O + Protoporphyrin  (cytosol)
   Genes: WP_078023348.1

69. Ferrochelatase, EC 4.99.1.1
   Fe2+ + Protoporphyrin => 2 H+ + Protoheme  (cytosol)

70. Iron-sulfur cluster damage (peroxide, spontaneous)
   2 [4Fe-4S] iron-sulfur cluster + 2 H+ + Hydrogen peroxide => 2 [3Fe-4S] damaged iron-sulfur cluster + 2 Fe3+ + 2 H2O  (cytosol)
   Genes: none (spontaneous)

71. Iron-sulfur cluster repair
   [3Fe-4S] damaged iron-sulfur cluster + Fe2+ => [4Fe-4S] iron-sulfur cluster  (cytosol)
   Genes: WP_078024046.1

72. Glutamate-1-semialdehyde aminotransferase, EC 5.4.3.8
   L-Glutamate 1-semialdehyde <=> 5-Amino-4-oxopentanoate  (cytosol)

73. Porphobilinogen synthase, EC 4.2.1.24
   2 5-Amino-4-oxopentanoate => H+ + 2 H2O + Porphobilinogen  (cytosol)
   Genes: WP_078024309.1

74. Hydroxymethylbilane synthase, EC 4.3.1.8
   H2O + 4 Porphobilinogen => Hydroxymethylbilane + 4 Ammonium  (cytosol)
   Genes: WP_078024307.1

75. Uroporphyrinogen-III synthase, EC 4.2.1.75
   Hydroxymethylbilane => H2O + Uroporphyrinogen III  (cytosol)
   Genes: WP_078024308.1

76. Uroporphyrinogen methyltransferase, EC 2.1.1.107
   2 S-Adenosyl-L-methionine + Uroporphyrinogen III => 2 S-Adenosyl-L-homocysteine + Dihydrosirohydrochlorin + H+  (cytosol)
   Genes: WP_078024308.1

77. Sirohydrochlorin dehydrogenase (NAD), EC 1.3.1.76
   Dihydrosirohydrochlorin + NAD+ => H+ + NADH + Sirohydrochlorin  (cytosol)
   Genes: WP_078054526.1

78. Sirohydrochlorin ferrochelatase, EC 4.99.1.4
   Fe2+ + Sirohydrochlorin => 3 H+ + Siroheme  (cytosol)
   Genes: WP_078054526.1

79. Uroporphyrinogen decarboxylase (uroporphyrinogen III), EC 4.1.1.37
   4 H+ + Uroporphyrinogen III => 4 CO2 + Coproporphyrinogen III  (cytosol)

80. Glutamyl-tRNA reductase, EC 1.2.1.70
   L-Glutamyl-tRNA(Glu) + H+ + NADPH => L-Glutamate 1-semialdehyde + NADP+ + TRNA (Glu)  (cytosol)

81. Glutamyl-tRNA synthetase, EC 6.1.1.24
   ATP + L-Glutamate + TRNA (Glu) => AMP + L-Glutamyl-tRNA(Glu) + Diphosphate  (cytosol)
   Genes: WP_078024827.1

82. Hypothetical enyme, EC 3.1.3.74
   H2O + Pyridoxamine 5'-phosphate => Phosphate + Pyridoxamine  (cytosol)

83. Pyridoxamine kinase, EC 2.7.1.35
   ATP + Pyridoxamine => ADP + H+ + Pyridoxamine 5'-phosphate  (cytosol)
   Genes: WP_078023698.1

84. Pyridoxine 5-phosphate phosphatase, EC 3.1.3.74
   H2O + Pyridoxine 5'-phosphate => Phosphate + Pyridoxine  (cytosol)
   Genes: WP_078022521.1

85. Pyridoxine kinase, EC 2.7.1.35
   ATP + Pyridoxine => ADP + H+ + Pyridoxine 5'-phosphate  (cytosol)
   Genes: WP_078023698.1

86. Pyridoxal kinase, EC 2.7.1.35
   ATP + Pyridoxal => ADP + H+ + Pyridoxal 5'-phosphate  (cytosol)
   Genes: WP_078023698.1

87. Pyridoxal 5-phosphate phosphatase, EC 3.1.3.74
   H2O + Pyridoxal 5'-phosphate => Phosphate + Pyridoxal  (cytosol)
   Genes: WP_078022521.1 or WP_078024122.1

Subsystem: Cofactor and Prosthetic Group Biosynthesis